Organism: Aspergillus flavus NRRL3357. Proteins placed by automatic annotation (unreviewed entries).

Sub-pathway: acetoacetyl-CoA from succinyl-CoA
Step 1 of 1: 3-oxoacid CoA-transferase (EC 2.8.3.5). Genes: F9C07_2249 (A0A7U2MFR2), F9C07_8617 (A0A7U2MIG9), F9C07_2280254 (A0A7U2MSR4)
  a 3-oxo acid + succinyl-CoA = a 3-oxoacyl-CoA + succinate [RHEA:24564]

Pathway: succinyl-CoA degradation (ketone metabolism) in Aspergillus flavus NRRL3357.
